Protein homeostasis > proteolysis > serine-type peptidase activities > chloroplast Clp-type protease complex
Lotus japonicus, MapMan bin assignment (PLAZA 5.0)

Identifier: 19.4.2.9
Parent bin: Protein homeostasis > proteolysis > serine-type peptidase activities
Child terms with annotated genes: Protein homeostasis > proteolysis > serine-type peptidase activities > chloroplast Clp-type protease complex > proteolytic core component ClpP1/3-6 (5); Protein homeostasis > proteolysis > serine-type peptidase activities > chloroplast Clp-type protease complex > non-proteolytic core component ClpR (3); Protein homeostasis > proteolysis > serine-type peptidase activities > chloroplast Clp-type protease complex > plant-specific stabilizing component ClpT (2); Protein homeostasis > proteolysis > serine-type peptidase activities > chloroplast Clp-type protease complex > chaperone component ClpC (3); Protein homeostasis > proteolysis > serine-type peptidase activities > chloroplast Clp-type protease complex > chaperone component ClpD (1); Protein homeostasis > proteolysis > serine-type peptidase activities > chloroplast Clp-type protease complex > adaptor component ClpS (2); Protein homeostasis > proteolysis > serine-type peptidase activities > chloroplast Clp-type protease complex > adaptor component ClpF (1)

Protein homeostasis > proteolysis > serine-type peptidase activities > chloroplast Clp-type protease complex > proteolytic core component ClpP1/3-6 (5):
- Lj1g0005631
- Lj2g0004897
- Lj3g0027785
- Lj5g0016771
- LjContig00318g0024179

Protein homeostasis > proteolysis > serine-type peptidase activities > chloroplast Clp-type protease complex > non-proteolytic core component ClpR (3):
- Lj1g0011369
- Lj4g0022616
- Lj5g0011808

Protein homeostasis > proteolysis > serine-type peptidase activities > chloroplast Clp-type protease complex > plant-specific stabilizing component ClpT (2):
Lj2g0006653, Lj2g0006969

Protein homeostasis > proteolysis > serine-type peptidase activities > chloroplast Clp-type protease complex > chaperone component ClpC (3):
- Lj1g0019828
- Lj1g0007052
- Lj4g0023906

Protein homeostasis > proteolysis > serine-type peptidase activities > chloroplast Clp-type protease complex > chaperone component ClpD (1):
Lj1g0020765

Protein homeostasis > proteolysis > serine-type peptidase activities > chloroplast Clp-type protease complex > adaptor component ClpS (2):
Lj2g0005403, Lj2g0006290

Protein homeostasis > proteolysis > serine-type peptidase activities > chloroplast Clp-type protease complex > adaptor component ClpF (1):
Lj2g0021077
